CTP biosynthesis via de novo pathway in Proteus columbae

Class: Pyrimidine metabolism. Proteins placed by automatic annotation (unreviewed entries).

Sub-pathway: UDP from UMP (UMPK route)
Step 1 of 1: UMP kinase (EC 2.7.4.22). Genes: pyrH (F1325_14855, A0A6I7D702)
  UMP + ATP = UDP + ADP [RHEA:24400]

Sub-pathway: CTP from UDP
Step 2 of 2: CTP synthase (glutamine hydrolyzing) (EC 6.3.4.2). Genes: pyrG (F1325_04045, A0A6I7D4G2)
  UTP + L-glutamine + ATP + H2O = CTP + L-glutamate + ADP + phosphate + 2 H(+) [RHEA:26426]
  L-glutamine + H2O = L-glutamate + NH4(+) [RHEA:15889]
  UTP + NH4(+) + ATP = CTP + ADP + phosphate + 2 H(+) [RHEA:16597]
